Organism: Aquisphaera giovannonii. Proteins placed by automatic annotation (unreviewed entries).

Sub-pathway: 2-hydroxy-3-oxobutyl phosphate from D-ribulose 5-phosphate
Step 1 of 1: 3,4-dihydroxy-2-butanone-4-phosphate synthase (EC 4.1.99.12); GTP cyclohydrolase II (EC 3.5.4.25). Genes: ribBA (OJF2_46790, A0A5B9W7K9)
  D-ribulose 5-phosphate = (2S)-2-hydroxy-3-oxobutyl phosphate + formate + H(+) [RHEA:18457]
  GTP + 4 H2O = 2,5-diamino-6-hydroxy-4-(5-phosphoribosylamino)-pyrimidine + formate + 2 phosphate + 3 H(+) [RHEA:23704]

Sub-pathway: 5-amino-6-(D-ribitylamino)uracil from GTP
Step 2 of 4: diaminohydroxyphosphoribosylaminopyrimidine deaminase (EC 3.5.4.26); 5-amino-6-(5-phosphoribosylamino)uracil reductase (EC 1.1.1.193). Genes: ribD (OJF2_21580, A0A5B9W0C9)
  2,5-diamino-6-hydroxy-4-(5-phosphoribosylamino)-pyrimidine + H2O + H(+) = 5-amino-6-(5-phospho-D-ribosylamino)uracil + NH4(+) [RHEA:21868]
  5-amino-6-(5-phospho-D-ribitylamino)uracil + NADP(+) = 5-amino-6-(5-phospho-D-ribosylamino)uracil + NADPH + H(+) [RHEA:17845]

Sub-pathway: riboflavin from 2-hydroxy-3-oxobutyl phosphate and 5-amino-6-(D-ribitylamino)uracil
Step 1 of 2: 6,7-dimethyl-8-ribityllumazine synthase (EC 2.5.1.78). Genes: ribH (OJF2_28730, A0A5B9W2B1)
  (2S)-2-hydroxy-3-oxobutyl phosphate + 5-amino-6-(D-ribitylamino)uracil = 6,7-dimethyl-8-(1-D-ribityl)lumazine + phosphate + 2 H2O + H(+) [RHEA:26152]

Pathway: riboflavin biosynthesis (cofactor biosynthesis) in Aquisphaera giovannonii.
